L-ascorbate biosynthesis in Streptomyces kaniharaensis

Class: Cofactor biosynthesis. Proteins placed by automatic annotation (unreviewed entries).

Other members. Genes: F7Q99_19055 (A0A6N7KSA7)
